Biosynthesis of ansamycins - Streptomyces camelliae
KEGG pathway scaj01051
Organism: Streptomyces camelliae (Prokaryotes > Bacteria > Actinomycetota > Streptomyces)
Genes are placed on KEGG's reference pathway by orthology. The organism may not use every step.
Class: Metabolism > Metabolism of terpenoids and polyketides

[Reactions]
Aminofructose 6-phosphate => Iminoerythrose 4-phosphate. Aminofructose 6-phosphate + D-Ribose 5-phosphate <=> Iminoerythrose 4-phosphate + Sedoheptulose 7-phosphate (R06590, EC 2.2.1.1). Catalysed by transketolase: O1G22_06790, tkt (O1G22_07390), O1G22_08050, tkt (O1G22_31815), O1G22_44235, O1G22_44240.
